Fatty acid beta-oxidation in Sphingorhabdus profundilacus

Class: Lipid metabolism. Proteins placed by automatic annotation (unreviewed entries).

Member: 3-hydroxyacyl-CoA dehydrogenase (EC 1.1.1.35). Genes: EUU23_09860 (A0A6I4M1Q9), EUU23_05550 (A0A6I4M3T6)
  a (3S)-3-hydroxyacyl-CoA + NAD(+) = a 3-oxoacyl-CoA + NADH + H(+) [RHEA:22432]
Other members. Genes: EUU23_08030 (A0A6I4LZX7)
